Selenocysteinyl-tRNA(Sec) biosynthesis in Jeotgalibacillus soli

Class: Aminoacyl-tRNA biosynthesis. Proteins placed by automatic annotation (unreviewed entries).

Sub-pathway: L-seryl-tRNA(Sec) from L-serine and tRNA(Sec)
Step 1 of 1: serine--tRNA ligase (EC 6.1.1.11). Genes: serS (KP78_00070, A0A0C2W7T1)
  tRNA(Ser) + L-serine + ATP = L-seryl-tRNA(Ser) + AMP + diphosphate + H(+) [RHEA:12292]
  tRNA(Sec) + L-serine + ATP = L-seryl-tRNA(Sec) + AMP + diphosphate + H(+) [RHEA:42580]
